Glycolysis in Caballeronia glebae
Subsystem of EMBL GEMs Caballeronia glebae, a genome-scale metabolic model of Caballeronia glebae. It holds 3 reactions and 4 genes.
The model file names no subsystems; reactions are grouped by the subsystem or pathway that their identifiers have in BiGG, VMH, KEGG or MetaCyc, so a group may be only a fragment of its pathway.

1. Dehydrogluconokinase, EC 2.7.1.13
   ATP + 2 H+ + 2-Dehydro-D-gluconate -> ADP + 6-Phospho-2-dehydro-D-gluconate  (cytosol)
   Genes: WP_086971645.1

2. Phosphogluconate 2 dehydrogenase, EC 1.1.1.43
   NADPH + 6-Phospho-2-dehydro-D-gluconate <-> 6-Phospho-D-gluconate + 2 H+ + NADP+  (cytosol)
   Genes: WP_086971649.1

3. GADktpp, EC 1.1.99.3
   FAD [cytosol] + D-Gluconate [periplasm] <-> FADH2 [cytosol] + 2-Dehydro-D-gluconate [periplasm]
   Genes: WP_086973718.1 and WP_086973719.1

Genes: WP_086971645.1, WP_086973718.1, WP_086973719.1, WP_086971649.1